# Lipid metabolism > phytosterol metabolism > phytosterol C4-demethylation complex > 3-beta hydroxysteroid dehydrogenase component CSD

Organism: Manihot esculenta
Source: MapMan bin assignment (MapMan store resource 540)

Genes assigned to this bin (2):
- LOC110604012 (3beta-hydroxysteroid-dehydrogenase/decarboxylase)
- LOC110613045 (3beta-hydroxysteroid-dehydrogenase/decarboxylase)

Identifier: 5.5.2.3
Parent bin: Lipid metabolism > phytosterol metabolism > phytosterol C4-demethylation complex
